A KEGG organism pathway
Organism: Acidovorax ebreus (Prokaryotes > Bacteria > Betaproteobacteria > Diaphorobacter)
Derived from the reference map by orthology, which does not show that the pathway is active here.

Reactions
- Methylphosphonate => alpha-D-Ribose 1-methylphosphonate 5-triphosphate. ATP + Methylphosphonate <=> alpha-D-Ribose 1-methylphosphonate 5-triphosphate + Adenine (R10185, EC 2.7.8.37). Catalysed by alpha-D-ribose 1-methylphosphonate 5-triphosphate synthase subunit PhnL: Dtpsy_2918; alpha-D-ribose 1-methylphosphonate 5-triphosphate synthase subunit PhnI: Dtpsy_2922; alpha-D-ribose 1-methylphosphonate 5-triphosphate synthase subunit PhnH: Dtpsy_2923; alpha-D-ribose 1-methylphosphonate 5-triphosphate synthase subunit PhnG: Dtpsy_2924.
- alpha-D-Ribose 1-methylphosphonate 5-triphosphate => alpha-D-Ribose 1-methylphosphonate 5-phosphate. alpha-D-Ribose 1-methylphosphonate 5-triphosphate + H2O <=> alpha-D-Ribose 1-methylphosphonate 5-phosphate + Diphosphate (R10186, EC 3.6.1.63). Catalysed by alpha-D-ribose 1-methylphosphonate 5-triphosphate diphosphatase: Dtpsy_2917.
- alpha-D-Ribose 1-methylphosphonate 5-phosphate => Methane + alpha-D-Ribose 1,2-cyclic phosphate 5-phosphate. alpha-D-Ribose 1-methylphosphonate 5-phosphate + S-Adenosyl-L-methionine + Reduced acceptor <=> alpha-D-Ribose 1,2-cyclic phosphate 5-phosphate + Methane + L-Methionine + 5'-Deoxyadenosine + Acceptor (R10204, EC 4.7.1.1). Catalysed by alpha-D-ribose 1-methylphosphonate 5-phosphate C-P lyase: Dtpsy_2921.

Name of this pathway: Phosphonate and phosphinate metabolism - Acidovorax ebreus
KEGG pathway dia00440
Class: Metabolism > Metabolism of other amino acids

Natural products containing carbon-phosphorous bonds, so-called C-P compounds, are derivatives of phosphonate and phosphinate with substitution of alkyl group for hydrogen of phosphorus-hydrogen bonds. C-P compounds have been found in many organisms, but only protists and bacteria, mostly Actinobacteria, have biosynthetic capacity. A common reaction in the biosynthetic pathway is C-P bond forming reaction from phosphoenolpyruvate (PEP) to phosphonopyruvate (PnPy) catalyzed by PEP phosphomutase. 2-Aminoethylphosphonate (AEP) is the most abundant C-P compound in the natural world. AEP derivatives include phosphonoprotein, phosphonoglycan, and phosphonolipid. Other known C-P compounds are bioactive substances used in medicine (antibiotics) and agriculture (herbicide) such as fosfomycin, FR-33289, rhizocticin, and bialaphos.
